Pathway: Apoptosis - multiple species - Sander lucioperca (pikeperch)
KEGG pathway sluc04215
Organism: Sander lucioperca (pikeperch) (Eukaryotes > Animals > Fishes > other Teleostei)
Genes are placed on KEGG's reference pathway by orthology. The organism may not use every step.
Class: Cellular Processes > Cell growth and death

Interactions and regulation (reference wiring, genes placed by orthology)
Key: -> activation, -| inhibition, => induced expression, =| repressed expression, --- binding, -+- dissociation, ..> indirect effect, -/- lost interaction, ... state change.
tnfrsf1a/si:ch211-112c15.8 -> fadd
fadd -> casp10/casp8/116055058 [CASP8]
casp10/casp8/116055058 [CASP8] -> casp7/116041859 [CASP7]/116041861 [CASP7]
bida/116061635 [BCL2L11] -| bcl2b group (bcl2b, bcl2l1, 116057842 [BCL2], 116035964 [BCL2L1])
bcl2b group -| 116059287 [BAX]/116062819 [BAX]/zgc:153993
116048474 [DIABLO]/116048481 [DIABLO] -| birc2 group (birc2, xiap, birc5b, birc5a, 116056492 [BIRC2_3])
birc2 group -| casp9; casp7/116041859 [CASP7]/116041861 [CASP7]; casp3a group (casp3a, 116036562 [CASP3], 116036563 [CASP3], 116036564 [CASP3])
casp9 -> casp7/116041859 [CASP7]/116041861 [CASP7]; casp3a group
116035658 [HTRA2] -| birc2 group
septin4a/septin4b -| birc2 group
116048122 [CYC]/116061675 [CYC] -> apaf1
apaf1 -> casp9
mapk8b group (mapk8b, mapk8a, mapk10, mapk9) -> apaf1 (indirect effect)
birc7 -| casp7/116041859 [CASP7]/116041861 [CASP7]
nradd/ngfrb/ngfra -> fadd

Genes
apaf1 (116060011): apoptotic protease-activating factor [K02084]
116059287: apoptosis regulator BAX [K02159]
116062819: apoptosis regulator BAX-like [K02159]
zgc:153993 (116067388): apoptosis regulator BAX [K02159]
bcl2b (116046065): apoptosis regulator Bcl-2 [K02161]
116057842: apoptosis regulator Bcl-2 [K02161]
casp3a (116034351): caspase-3a [K02187; EC 3.4.22.56]
116036562: caspase 3 [K02187; EC 3.4.22.56]
116036563: caspase 3 [K02187; EC 3.4.22.56]
116036564: caspase 3 [K02187; EC 3.4.22.56]
fadd (116045235): protein FADD [K02373]
bokb (116046102): Bcl-2-related ovarian killer protein [K02561]
boka (116063290): Bcl-2-related ovarian killer protein [K02561]
nradd (116049432): tumor necrosis factor receptor superfamily member 16 [K02583]
ngfrb (116061344): tumor necrosis factor receptor superfamily member 16 [K02583]
ngfra (116063948): tumor necrosis factor receptor superfamily member 16 [K02583]
si:ch211-112c15.8 (116040732): tumor necrosis factor receptor superfamily member 1A [K03158]
tnfrsf1a (116049703): tumor necrosis factor receptor superfamily member 1A isoform X3 [K03158]
116041859: caspase 7 [K04397; EC 3.4.22.60]
116041861: caspase 7 [K04397; EC 3.4.22.60]
casp7 (116061247): caspase-7 isoform X1 [K04397; EC 3.4.22.60]
casp10 (116048004): caspase-8 isoform X1 [K04398; EC 3.4.22.61]
116055058: caspase 8 [K04398; EC 3.4.22.61]
casp8 (116055079): caspase-8 [K04398; EC 3.4.22.61]
casp9 (116040841): caspase 9 [K04399; EC 3.4.22.62]
mapk8b (116048711): mitogen-activated protein kinase 8 isoform X1 [K04440; EC 2.7.11.24]
mapk8a (116053441): mitogen-activated protein kinase 8 isoform X6 [K04440; EC 2.7.11.24]
mapk10 (116063029): mitogen-activated protein kinase 10 isoform X10 [K04440; EC 2.7.11.24]
mapk9 (116064329): mitogen-activated protein kinase 9 [K04440; EC 2.7.11.24]
116035964: bcl-2-like protein 1 [K04570]
bcl2l1 (116040631): bcl-2-like protein 1 [K04570]
xiap (116036580): E3 ubiquitin-protein ligase XIAP [K04725; EC 2.3.2.27]
bida (116040153): BH3 interacting domain death agonist [K04726]
becn1 (116061047): beclin-1 [K08334]
116035658: HtrA serine peptidase 2 [K08669; EC 3.4.21.108]
birc5b (116038379): baculoviral IAP repeat-containing protein 5b [K08731]
birc5a (116044330): baculoviral IAP repeat-containing protein 5a [K08731]
116048122: cytochrome c [K08738]
116061675: cytochrome c [K08738]
116048474: diablo homolog, mitochondrial-like isoform X1 [K10522]
116048481: diablo homolog, mitochondrial [K10522]
birc6 (116049930): baculoviral IAP repeat-containing protein 6 (apollon) [K10586; EC 2.3.2.23]
116056492: baculoviral IAP repeat-containing protein 2/3 [K16060]
birc2 (116064779): baculoviral IAP repeat-containing protein 2 [K16060]
birc7 (116061974): baculoviral IAP repeat-containing protein 7/8 [K16061]
116061635: Bcl-2-like protein 11 [K16341]
septin4a (116036977): septin 4 [K16943]
septin4b (116048000): septin 4 [K16943]
